Pyridoxine 5'-phosphate biosynthesis in Rudaeicoccus suwonensis

Class: Cofactor biosynthesis. Proteins placed by automatic annotation (unreviewed entries).

Sub-pathway: pyridoxine 5'-phosphate from D-erythrose 4-phosphate
Step 3 of 5: phosphoserine transaminase (EC 2.6.1.52). Genes: serC (BKA23_0469, A0A561E7U2)
  O-phospho-L-serine + 2-oxoglutarate = 3-phosphooxypyruvate + L-glutamate [RHEA:14329]
  4-(phosphooxy)-L-threonine + 2-oxoglutarate = (R)-3-hydroxy-2-oxo-4-phosphooxybutanoate + L-glutamate [RHEA:16573]
